AMP biosynthesis via de novo pathway in Thalassospira profundimaris

Class: Purine metabolism. Proteins placed by automatic annotation (unreviewed entries).

Sub-pathway: AMP from IMP
Step 1 of 2: adenylosuccinate synthase (EC 6.3.4.4). Genes: purA (TH30_08820, A0A367X1Y1), purA (TH25_09950, A0A367XC79)
  IMP + L-aspartate + GTP = N(6)-(1,2-dicarboxyethyl)-AMP + GDP + phosphate + 2 H(+) [RHEA:15753]
Step 2 of 2: adenylosuccinate lyase (EC 4.3.2.2). Genes: TH30_16580 (A0A367WAN2)
  N(6)-(1,2-dicarboxyethyl)-AMP = fumarate + AMP [RHEA:16853]
  (2S)-2-[5-amino-1-(5-phospho-beta-D-ribosyl)imidazole-4-carboxamido]succinate = 5-amino-1-(5-phospho-beta-D-ribosyl)imidazole-4-carboxamide + fumarate [RHEA:23920]
Step 2 of 2: adenylosuccinate lyase (EC 4.3.2.2). Genes: TH25_08705 (A0A367XE63)
  (2S)-2-[5-amino-1-(5-phospho-beta-D-ribosyl)imidazole-4-carboxamido]succinate = 5-amino-1-(5-phospho-beta-D-ribosyl)imidazole-4-carboxamide + fumarate [RHEA:23920]
  N(6)-(1,2-dicarboxyethyl)-AMP = fumarate + AMP [RHEA:16853]
